L-lysine biosynthesis via AAA pathway in Magnaporthiopsis poae ATCC 64411

Class: Amino-acid biosynthesis. Proteins placed by automatic annotation (unreviewed entries).

Sub-pathway: L-alpha-aminoadipate from 2-oxoglutarate
Step 1 of 5: homocitrate synthase (EC 2.3.3.14). Genes: MAPG_10856 (A0A0C4EDQ0)
  acetyl-CoA + 2-oxoglutarate + H2O = (2R)-homocitrate + CoA + H(+) [RHEA:12929]
Step 3 of 5: homoaconitate hydratase (EC 4.2.1.36). Genes: MAPG_09610 (A0A0C4EAE1)
  (2R,3S)-homoisocitrate = cis-homoaconitate + H2O [RHEA:15485]

Sub-pathway: L-lysine from L-alpha-aminoadipate (fungal route)
Step 1 of 3: L-aminoadipate-semialdehyde dehydrogenase (EC 1.2.1.31); L-2-aminoadipate reductase (EC 1.2.1.95). Genes: MAPG_10405 (A0A0C4ECH8)
  (S)-2-amino-6-oxohexanoate + NAD(+) + H2O = L-2-aminoadipate + NADH + 2 H(+) [RHEA:12308]
  (S)-2-amino-6-oxohexanoate + NADP(+) + H2O = L-2-aminoadipate + NADPH + 2 H(+) [RHEA:12304]
  (S)-2-amino-6-oxohexanoate + AMP + diphosphate + NADP(+) = L-2-aminoadipate + NADPH + ATP + H(+) [RHEA:46936]
